Organism: Dioscorea dumetorum
Source: MapMan bin assignment (PLAZA 5.0)

Genes assigned to this bin (2):
- DDU469G0381
- DDU292G0027

MapMan bin: Protein modification > phosphorylation > TKL protein kinase superfamily > receptor-like protein kinase (RLCK-XIII)
Identifier: 18.4.1.43
Parent bin: Protein modification > phosphorylation > TKL protein kinase superfamily
